EMBL GEMs Rheinheimera salexigens KH87: genome-scale metabolic model of Rheinheimera salexigens KH87
Built automatically with CarveMe from the RefSeq genome (Machado et al. 2018, PMID 30192979).

The model has 1545 reactions, 1124 metabolites and 702 genes. Metabolites by compartment: cytosol 788, periplasm 204, extracellular space 132.
The model file names no subsystems; reactions are grouped by the subsystem or pathway that their identifiers have in BiGG, VMH, KEGG or MetaCyc, so a group may be only a fragment of its pathway.

Subsystems (reactions, genes):
- Glycerophospholipid metabolism: 198, 20
- Exchange and demand reactions: 128, 0
- Cofactor and Prosthetic Group Biosynthesis: 125, 113
- Transport, Inner Membrane: 121, 30
- Cell Envelope Biosynthesis: 106, 42
- Nucleotide Salvage Pathway: 90, 46
- Transport, Outer Membrane Porin: 63, 3
- Membrane Lipid Metabolism: 56, 28
- Alternate Carbon Metabolism: 43, 44
- Transport: 42, 35
- Arginine and proline metabolism: 39, 35
- Lipopolysaccharide Biosynthesis / Recycling: 39, 23
- Transport, extracellular: 31, 17
- Inorganic Ion Transport and Metabolism: 31, 21
- Transport, Outer Membrane: 29, 16
- Murein Recycling: 27, 17
- Purine and Pyrimidine Biosynthesis: 23, 25
- Valine, leucine, and isoleucine metabolism: 20, 19
- Tyrosine, Tryptophan, and Phenylalanine Metabolism: 19, 16
- Methionine Metabolism: 17, 17
- Reactions with no subsystem: 17, 13
- Oxidative Phosphorylation: 17, 25
- Histidine metabolism: 16, 15
- Glycolysis / Gluconeogenesis: 15, 18
- Threonine and Lysine Metabolism: 14, 13
- Pentose phosphate pathway: 13, 11
- Cysteine Metabolism: 12, 27
- Murein Biosynthesis: 12, 7
- Folate Metabolism: 10, 11
- Pyruvate metabolism: 9, 11
- Citric Acid Cycle: 9, 13
- Glycine and Serine Metabolism: 9, 10
- Tyrosine metabolism: 7, 4
- Alanine and Aspartate Metabolism: 7, 9
- Lysine metabolism: 6, 6
- Fatty Acid Metabolism: 6, 5
- Glutamate metabolism: 6, 7
- Anaplerotic Reactions: 6, 9
- 4 hydroxyphenylacetate catabolism: 5, 1
- NAD Metabolism: 5, 2
- Lipids: 4, 2
- Carbohydrates and related molecules: 4, 3
- Methylglyoxal Metabolism: 4, 5
- Aromatic Compounds Degradation, B Ketoadipate pathway: 4, 2
- Fatty Acid Degradation: 3, 4
- Butanoate metabolism: 3, 2
- Amino Acid Metabolism: 3, 3
- Sulfur metabolism: 3, 1
- Nitrogen metabolism: 3, 2
- Aromatic Compound degradation: 3, 1
- Amino acids and related molecules: 3, 2
- Fatty acid activation: 3, 1
- Glycine, serine, alanine, and threonine metabolism: 3, 2
- Propanoate metabolism: 2, 2
- Glycine, serine and threonine metabolism: 2, 2
- Nucleotides: 2, 1
- Riboflavin metabolism: 2, 2
- Energy Metabolism: 2, 0
- Central Metabolism: 2, 3
- Galactose metabolism: 2, 0
- Glyoxylate and dicarboxylate metabolism: 2, 4
- Glyoxylate Metabolism: 2, 1
- Biomass and maintenance functions: 2, 3
- Respiration: 2, 1
- Benzoate degradation: 1, 0
- Urea cycle and metabolism of amino groups: 1, 1
- Carbohydrate Metabolism: 1, 0
- Vitamins and Cofactor Biosynthesis: 1, 1
- IMP Biosynthesis: 1, 2
- Stickland Reaction: 1, 1
- Redox Metabolism: 1, 1
- Purine metabolism: 1, 0
- Alternate Carbon and Nitrogen source, Amines and Polyamines Metabolism: 1, 1
- Other Amino Acid Metabolism: 1, 0
- UTP/CTP de novo Synthesis: 1, 0
- Tetrahydrobiopterin: 1, 0
- Valine, leucine and isoleucine degradation: 1, 0
- Fructose and mannose metabolism: 1, 0
- Iron uptake and metabolism: 1, 3
- Glycerolipid metabolism: 1, 2
- Calvin cycle/Pentose phosphate pathway: 1, 1
- Glutathione metabolism: 1, 2
- Terpenoid backbone biosynthesis: 1, 2
- Citrate cycle (TCA cycle): 1, 1
- Channel-type facilitator: 1, 4
- Respiratory chain: 1, 1
- Polyprenyl Metabolism: 1, 1
- 1 2 Propanediol Catabolism: 1, 0
- Other: 1, 0
- Homogentisate Pathway: 1, 1
- Glycogen and sucrose metabolism: 1, 1
- Oxidoreduction of electron transfer metabolites: 1, 1
- Phosphate and sulfur: 1, 1
- Lipopolysaccharide biosynthesis: 1, 1
- Cofactor and Prosthetic Group Metabolism: 1, 3
- UREA CYCLE: 1, 3

Biomass reaction Biomass reaction: 0.000215957 10-Formyltetrahydrofolate + 0.497466 L-Alanine + 0.000215957 S-Adenosyl-L-methionine + 0.286451 L-Arginine + 0.233442 L-Asparagine + 0.233442 L-Aspartate + 52.4155 ATP + 0.00504062 Calcium + 0.00504062 Chloride + 0.000557809 Coenzyme A + 9.68419e-05 Co2+ + 0.129292 CTP + 0.000686609 Cu2+ + 0.0886878 L-Cysteine + 0.0253397 DATP + 0.0261638 DCTP + 0.0261638 DGTP + 0.0253397 DTTP + 0.000215957 Flavin adenine dinucleotide oxidized + 0.00650293 Fe2+ + 0.00756142 Fe3+ + 0.254849 L-Glutamine + 0.254849 L-Glutamate + 0.59329 Glycine + 0.208303 GTP + 47.0666 H2O + 0.0917461 L-Histidine + 0.281354 L-Isoleucine + 0.189029 Potassium + 0.436303 L-Leucine + 0.332324 L-Lysine + 0.148832 L-Methionine + 0.00840103 Magnesium + 0.000215957 5,10-Methylenetetrahydrofolate + 0.000669178 Mn2+ + 9.68419e-05 Menaquinol 8 + 0.00177318 Nicotinamide adenine dinucleotide + 0.000432883 Nicotinamide adenine dinucleotide phosphate + 0.179414 L-Phenylalanine + 0.214074 L-Proline + 0.000215957 Pyridoxal 5'-phosphate + 0.000215957 Riboflavin + 0.208977 L-Serine + 0.004201 Sulfate + 0.000215957 5,6,7,8-Tetrahydrofolate + 0.000215957 Thiamine diphosphate + 0.245675 L-Threonine + 0.0550478 L-Tryptophan + 0.133541 L-Tyrosine + 0.0968419 Undecaprenyl-diphospho-N-acetylmuramoyl-(N-acetylglucosamine)-L-ala-D-glu-meso-2,6-diaminopimeloyl-D-ala-D-ala + 0.139553 UTP + 0.409798 L-Valine + 0.000330231 Zinc => 52.2462 ADP + 52.2462 H+ + 52.242 Phosphate + 0.749462 Diphosphate